A KEGG organism pathway
Organism: Rhodothermus marinus DSM 4252 (Prokaryotes > Bacteria > Rhodothermota > Rhodothermus)
Genes are placed on KEGG's reference pathway by orthology. The organism may not use every step.

Reaction sequence 1:
1) D-Galactose <=> alpha-D-Galactose (R10619, EC 5.1.3.3). Catalysed by aldose 1-epimerase: Rmar_0474.
2) alpha-D-Galactose => alpha-D-Galactose 1-phosphate. ATP + alpha-D-Galactose <=> ADP + alpha-D-Galactose 1-phosphate (R01092, EC 2.7.1.6). Catalysed by galactokinase: Rmar_0490, Rmar_2550.
3) alpha-D-Galactose 1-phosphate + UDP-glucose <=> UDP-alpha-D-galactose + D-Glucose 1-phosphate. UDP-glucose + alpha-D-Galactose 1-phosphate <=> D-Glucose 1-phosphate + UDP-alpha-D-galactose (R00955, EC 2.7.7.12). Catalysed by UDPglucose--hexose-1-phosphate uridylyltransferase: Rmar_0492.
4) UDP-alpha-D-galactose <=> UDP-glucose. UDP-glucose <=> UDP-alpha-D-galactose (R00291, EC 5.1.3.2). Catalysed by UDP-glucose 4-epimerase: Rmar_1316, Rmar_1133.

Further reactions:
- D-Tagatose 6-phosphate <=> D-Tagatose 1,6-bisphosphate. D-Tagatose 6-phosphate + ATP <=> D-Tagatose 1,6-bisphosphate + ADP (R03236, EC 2.7.1.11). Catalysed by 6-phosphofructokinase 1: Rmar_2333; ATP-dependent phosphofructokinase / diphosphate-dependent phosphofructokinase: Rmar_0296.
- D-Tagatose 6-phosphate <=> D-Tagatose 1,6-bisphosphate. CTP + D-Tagatose 6-phosphate <=> CDP + D-Tagatose 1,6-bisphosphate (R03237, EC 2.7.1.11). Catalysed by 6-phosphofructokinase 1: Rmar_2333.
- D-Tagatose 6-phosphate <=> D-Tagatose 1,6-bisphosphate. UTP + D-Tagatose 6-phosphate <=> UDP + D-Tagatose 1,6-bisphosphate (R03238, EC 2.7.1.11). Catalysed by 6-phosphofructokinase 1: Rmar_2333.
- D-Tagatose 6-phosphate <=> D-Tagatose 1,6-bisphosphate. ITP + D-Tagatose 6-phosphate <=> IDP + D-Tagatose 1,6-bisphosphate (R03239, EC 2.7.1.11). Catalysed by 6-phosphofructokinase 1: Rmar_2333.
- Lactose => alpha-D-Glucose + D-Galactose. Lactose + H2O <=> alpha-D-Glucose + D-Galactose (R01678, EC 3.2.1.23). Catalysed by beta-galactosidase: Rmar_1941.
- alpha-D-Glucose <=> alpha-D-Glucose 6-phosphate. ATP + alpha-D-Glucose <=> ADP + alpha-D-Glucose 6-phosphate (R01786, EC 2.7.1.2). Catalysed by glucokinase: Rmar_1690.
- Galactan => D-Galactose. Galactan + H2O <=> D-Galactose + Galactan (R01105, EC 3.2.1.23). Catalysed by beta-galactosidase: Rmar_1941; beta-galactosidase: Rmar_1479.
- alpha-D-Galactosyl-(1->3)-1D-myo-inositol <=> D-Galactose + myo-Inositol. alpha-D-Galactosyl-(1->3)-1D-myo-inositol + H2O <=> myo-Inositol + D-Galactose (R01194, EC 3.2.1.22). Catalysed by alpha-galactosidase: Rmar_2597.
- Raffinose => Sucrose. Raffinose + H2O <=> D-Galactose + Sucrose (R01103, EC 3.2.1.22). Catalysed by alpha-galactosidase: Rmar_2597.
- Sucrose => D-Glucose + D-Fructose. Sucrose + H2O <=> D-Fructose + D-Glucose (R00801, EC 3.2.1.20). Catalysed by alpha-glucosidase: Rmar_0367, Rmar_1683, Rmar_0476.
- Melibiose => D-Galactose + D-Glucose. Melibiose + H2O <=> D-Galactose + D-Glucose (R01101, EC 3.2.1.22). Catalysed by alpha-galactosidase: Rmar_2597.
- Stachyose => D-Galactose + Raffinose. Stachyose + H2O <=> Raffinose + D-Galactose (R03634, EC 3.2.1.22). Catalysed by alpha-galactosidase: Rmar_2597.
- D-Gal alpha 1->6D-Gal alpha 1->6D-Glucose => Melibiose + D-Galactose. D-Gal alpha 1->6D-Gal alpha 1->6D-Glucose + H2O <=> D-Galactose + Melibiose (R05549, EC 3.2.1.22). Catalysed by alpha-galactosidase: Rmar_2597.
- 3-beta-D-Galactosyl-sn-glycerol <=> Glycerol + D-Galactose. 3-beta-D-Galactosyl-sn-glycerol + H2O <=> D-Galactose + Glycerol (R01104, EC 3.2.1.22). Catalysed by alpha-galactosidase: Rmar_2597.
- Epimelibiose <=> D-Mannose + D-Galactose. Epimelibiose + H2O <=> D-Mannose + D-Galactose (R01329, EC 3.2.1.22). Catalysed by alpha-galactosidase: Rmar_2597.
- Melibiitol <=> D-Sorbitol + D-Galactose. Melibiitol + H2O <=> D-Sorbitol + D-Galactose (R02926, EC 3.2.1.22). Catalysed by alpha-galactosidase: Rmar_2597.

Name of this pathway: Galactose metabolism - Rhodothermus marinus DSM 4252
KEGG pathway rmr00052
Class: Metabolism > Carbohydrate metabolism

Modules complete in this genome:
- Galactose degradation, Leloir pathway, galactose => alpha-D-glucose-1P (M00632)
- UDP-Gal biosynthesis, Gal => UDP-Gal (M00554)
